A KEGG organism pathway
Organism: Burkholderia plantarii ATCC 43733 (Prokaryotes > Bacteria > Betaproteobacteria > Burkholderia)
Projected from a reference pathway through KEGG orthologs, so not all of it need apply to this organism.

## Reaction sequence 1
1) Oxaloacetate + Propanoyl-CoA <=> 2-Methylcitrate. 2-Methylcitrate + CoA <=> Propanoyl-CoA + Oxaloacetate + H2O (R00931, EC 2.3.3.5). Catalysed by 2-methylcitrate synthase: bpln_2g28580.
2) 2-Methylcitrate => 2-Methyl-trans-aconitate. 2-Methylcitrate <=> 2-Methyl-trans-aconitate + H2O (R11263, EC 4.2.1.117). Catalysed by 2-methylcitrate dehydratase (2-methyl-trans-aconitate forming): bpln_2g28570.
3) 2-Methyl-trans-aconitate <=> (Z)-But-2-ene-1,2,3-tricarboxylate (R11264, EC 5.3.3.-). Catalysed by 2-methylaconitate isomerase: bpln_2g28560.
- Alternative to steps 2-3: 2-Methylcitrate => (Z)-But-2-ene-1,2,3-tricarboxylate. 2-Methylcitrate <=> (Z)-But-2-ene-1,2,3-tricarboxylate + H2O (R04424, EC 4.2.1.79). Catalysed by 2-methylcitrate dehydratase: bpln_2g19020, bpln_2g20670.
4) (Z)-But-2-ene-1,2,3-tricarboxylate <=> (2S,3R)-3-Hydroxybutane-1,2,3-tricarboxylate. (2S,3R)-3-Hydroxybutane-1,2,3-tricarboxylate <=> (Z)-But-2-ene-1,2,3-tricarboxylate + H2O (R04425, EC 4.2.1.99). Catalysed by aconitate hydratase 2 / 2-methylisocitrate dehydratase: bpln_2g10230; aconitate hydratase A / 2-methylisocitrate dehydratase: bpln_2g19030, bpln_2g24750.
5) (2S,3R)-3-Hydroxybutane-1,2,3-tricarboxylate <=> Succinate. (2S,3R)-3-Hydroxybutane-1,2,3-tricarboxylate <=> Pyruvate + Succinate (R00409, EC 4.1.3.30). Catalysed by isocitrate/methylisocitrate lyase: bpln_1g24520; methylisocitrate lyase: bpln_2g28590.
6) Succinate => Fumarate. Quinone + Succinate <=> Hydroquinone + Fumarate (R02164, EC 1.3.5.1). Catalysed by succinate dehydrogenase flavoprotein subunit: bpln_2g18950; succinate dehydrogenase iron-sulfur subunit: bpln_2g18940; succinate dehydrogenase cytochrome b subunit: bpln_2g18970; succinate dehydrogenase membrane anchor subunit: bpln_2g18960.
7) Fumarate => (S)-Malate. (S)-Malate <=> Fumarate + H2O (R01082, EC 4.2.1.2). Catalysed by fumarate hydratase, class I: bpln_1g26480; fumarate hydratase subunit alpha: bpln_2g12100; fumarate hydratase subunit beta: bpln_2g12110; fumarate hydratase, class II: bpln_1g09150.
8) (S)-Malate => Oxaloacetate. (S)-Malate + NAD+ <=> Oxaloacetate + NADH + H+ (R00342, EC 1.1.1.37). Catalysed by malate dehydrogenase: bpln_2g18990.

## Further reactions
- Propanoyl-CoA <=> Propenoyl-CoA. Propanoyl-CoA + Oxygen <=> Propenoyl-CoA + Hydrogen peroxide (R12356, EC 1.3.3.6). Catalysed by acyl-CoA oxidase: bpln_1g17960.
- Propenoyl-CoA <=> 3-Hydroxypropionyl-CoA. 3-Hydroxypropionyl-CoA <=> Propenoyl-CoA + H2O (R03045, EC 4.2.1.17). Catalysed by enoyl-CoA hydratase: bpln_1g04220.
- 3-Oxopropanoate => Acetyl-CoA. 3-Oxopropanoate + CoA + NAD+ <=> Acetyl-CoA + CO2 + NADH + H+ (R00705, EC 1.2.1.18, 1.2.1.27). Catalysed by malonate-semialdehyde dehydrogenase (acetylating) / methylmalonate-semialdehyde dehydrogenase: bpln_1g11020, bpln_2g08900, bpln_2g20750.
- 3-Oxopropanoate => Acetyl-CoA. 3-Oxopropanoate + CoA + NADP+ <=> Acetyl-CoA + CO2 + NADPH + H+ (R00706, EC 1.2.1.18). Catalysed by malonate-semialdehyde dehydrogenase (acetylating) / methylmalonate-semialdehyde dehydrogenase: bpln_1g11020, bpln_2g08900, bpln_2g20750.
- (R)-Methylmalonyl-CoA <=> Succinyl-CoA (R00833, EC 5.4.99.2). Catalysed by methylmalonyl-CoA mutase: bpln_2g03940.
- Propanoyl-CoA <=> Propionyladenylate. Propionyladenylate + CoA <=> AMP + Propanoyl-CoA (R00926, EC 6.2.1.1). Catalysed by acetyl-CoA synthetase: bpln_1g12960, bpln_1g26450, bpln_2g08890.
- Propionyladenylate <=> Propanoate. ATP + Propanoate <=> Diphosphate + Propionyladenylate (R01354, EC 6.2.1.1). Catalysed by acetyl-CoA synthetase: bpln_1g12960, bpln_1g26450, bpln_2g08890.
- Thiamin diphosphate + 2-Oxobutanoate => 2-(alpha-Hydroxypropyl)thiamine diphosphate. 2-Oxobutanoate + Thiamin diphosphate <=> 2-(alpha-Hydroxypropyl)thiamine diphosphate + CO2 (R10996, EC 1.2.4.4). Catalysed by 2-oxoisovalerate dehydrogenase E1 component subunit alpha: bpln_2g02820; 2-oxoisovalerate dehydrogenase E1 component subunit beta: bpln_2g02830.
- 2-(alpha-Hydroxypropyl)thiamine diphosphate + Enzyme N6-(lipoyl)lysine <=> Enzyme N6-(S-propyldihydrolipoyl)lysine + Thiamin diphosphate (R10997, EC 1.2.4.4). Catalysed by 2-oxoisovalerate dehydrogenase E1 component subunit alpha: bpln_2g02820; 2-oxoisovalerate dehydrogenase E1 component subunit beta: bpln_2g02830.
- Enzyme N6-(S-propyldihydrolipoyl)lysine => Enzyme N6-(dihydrolipoyl)lysine + Propanoyl-CoA. Propanoyl-CoA + Enzyme N6-(dihydrolipoyl)lysine <=> CoA + Enzyme N6-(S-propyldihydrolipoyl)lysine (R10998, EC 2.3.1.168). Catalysed by 2-oxoisovalerate dehydrogenase E2 component (dihydrolipoyl transacylase): bpln_2g02840.
- Enzyme N6-(dihydrolipoyl)lysine => Enzyme N6-(lipoyl)lysine. Enzyme N6-(dihydrolipoyl)lysine + NAD+ <=> Enzyme N6-(lipoyl)lysine + NADH + H+ (R07618, EC 1.8.1.4). Catalysed by dihydrolipoyl dehydrogenase: bpln_1g15900, bpln_1g25660, bpln_2g02850.
- Propanoate <=> Propanoyl-CoA. Acetyl-CoA + Propanoate <=> Acetate + Propanoyl-CoA (R00928, EC 2.8.3.1). Catalysed by propionate CoA-transferase: bpln_2g01620.
- Propenoyl-CoA => Propanoyl-CoA. Propanoyl-CoA + NADP+ <=> Propenoyl-CoA + NADPH + H+ (R00919, EC 1.3.1.-). Catalysed by acrylyl-CoA reductase (NADPH): bpln_1g19550.
- 3-Oxopropanoate <=> beta-Alanine. L-Alanine + 3-Oxopropanoate <=> Pyruvate + beta-Alanine (R00907, EC 2.6.1.18). Catalysed by beta-alanine--pyruvate transaminase: bpln_2g12730.
- beta-Alanine <=> 3-Oxopropanoate. beta-Alanine + 2-Oxoglutarate <=> 3-Oxopropanoate + L-Glutamate (R00908, EC 2.6.1.19). Catalysed by 4-aminobutyrate aminotransferase: bpln_2g04540.
- Acetyl-CoA => Malonyl-CoA. ATP + Acetyl-CoA + HCO3- <=> ADP + Orthophosphate + Malonyl-CoA (R00742, EC 6.4.1.2). Catalysed by acetyl-CoA carboxylase, biotin carboxylase subunit: bpln_1g04770; acetyl-CoA carboxylase carboxyl transferase subunit alpha: bpln_1g24900; acetyl-CoA carboxylase carboxyl transferase subunit beta: bpln_2g18760; acetyl-CoA carboxylase biotin carboxyl carrier protein: bpln_1g04780.
- (S)-Methylmalonate semialdehyde => Propanoyl-CoA. (S)-Methylmalonate semialdehyde + CoA + NAD+ <=> Propanoyl-CoA + CO2 + NADH + H+ (R00935, EC 1.2.1.27). Catalysed by malonate-semialdehyde dehydrogenase (acetylating) / methylmalonate-semialdehyde dehydrogenase: bpln_1g11020, bpln_2g08900, bpln_2g20750.
- Succinate <=> Succinyl-CoA. ATP + Succinate + CoA <=> ADP + Orthophosphate + Succinyl-CoA (R00405, EC 6.2.1.5). Catalysed by succinyl-CoA synthetase alpha subunit: bpln_1g30430; succinyl-CoA synthetase beta subunit: bpln_1g30440.
- 2-Hydroxybutanoic acid <=> 2-Oxobutanoate. 2-Hydroxybutanoic acid + NAD+ <=> 2-Oxobutanoate + NADH + H+ (R01000, EC 1.1.1.27). Catalysed by L-lactate dehydrogenase: bpln_2g26620.
- Glycerone phosphate => Methylglyoxal. Glycerone phosphate <=> Methylglyoxal + Orthophosphate (R01016, EC 4.2.3.3). Catalysed by methylglyoxal synthase: bpln_1g27420.
- (S)-Lactate <=> Lactoyl-CoA. Lactoyl-CoA + Propanoate <=> (S)-Lactate + Propanoyl-CoA (R01449, EC 2.8.3.1). Catalysed by propionate CoA-transferase: bpln_2g01620.

This pathway is Propanoate metabolism - Burkholderia plantarii ATCC 43733.
KEGG pathway bpla00640
Class: Metabolism > Carbohydrate metabolism

## Modules complete in this genome
- Methylcitrate cycle (M00982)
